Pyridoxine 5'-phosphate biosynthesis in Wohlfahrtiimonas chitiniclastica SH04

Class: Cofactor biosynthesis. Proteins placed by automatic annotation (unreviewed entries).

Sub-pathway: pyridoxine 5'-phosphate from D-erythrose 4-phosphate
Step 3 of 5: phosphoserine transaminase (EC 2.6.1.52). Genes: serC (F387_00070, L8XXB3)
  O-phospho-L-serine + 2-oxoglutarate = 3-phosphooxypyruvate + L-glutamate [RHEA:14329]
  4-(phosphooxy)-L-threonine + 2-oxoglutarate = (R)-3-hydroxy-2-oxo-4-phosphooxybutanoate + L-glutamate [RHEA:16573]
